Poly-(R)-3-hydroxybutanoate biosynthesis in Neptunomonas concharum

Class: Biopolymer metabolism. Proteins placed by automatic annotation (unreviewed entries).

Other members. Genes: F0U83_07595 (A0A5P1RAA6), phaC (F0U83_07590, A0A5P1RAF2)
